# Aminobenzoate degradation - Acidilobus saccharovorans
KEGG pathway asc00627
Organism: Acidilobus saccharovorans (Prokaryotes > Archaea > Thermoproteota > Acidilobus)
Derived from the reference map by orthology, which does not show that the pathway is active here.
Only part of this genome's gene assignments is listed here.
Class: Metabolism > Xenobiotics biodegradation and metabolism

[Reactions]
  Benzoyl phosphate => Benzoate. Benzoyl phosphate + H2O <=> Benzoate + Orthophosphate (R01421, EC 3.6.1.7). Catalysed by acylphosphatase: ASAC_0791.
  Phenol => 4-Hydroxybenzoate. 4-Hydroxybenzoate <=> Phenol + CO2 (R01238, EC 4.1.1.61). Catalysed by flavin prenyltransferase: ASAC_0031.
